A KEGG organism pathway
Organism: Nitrosococcus oceani (Prokaryotes > Bacteria > other Gammaproteobacteria > Nitrosococcus)
Genes are placed on KEGG's reference pathway by orthology. The organism may not use every step.

Reactions:
- 3-Cyano-L-alanine => gamma-Glutamyl-beta-cyanoalanine. 3-Cyano-L-alanine + L-Glutamate <=> gamma-Glutamyl-beta-cyanoalanine + H2O (R03970, EC 2.3.2.2). Catalysed by gamma-glutamyltranspeptidase / glutathione hydrolase: Noc_0769.
- 3-Aminopropiononitrile => gamma-Glutamyl-beta-aminopropiononitrile. 3-Aminopropiononitrile + L-Glutamate <=> gamma-Glutamyl-beta-aminopropiononitrile + H2O (R03971, EC 2.3.2.2). Catalysed by gamma-glutamyltranspeptidase / glutathione hydrolase: Noc_0769.
- Glycine <=> L-Serine. 5,10-Methylenetetrahydrofolate + Glycine + H2O <=> Tetrahydrofolate + L-Serine (R00945, EC 2.1.2.1). Catalysed by glycine hydroxymethyltransferase: Noc_2027.

Compounds on the reference map, across all species:
Ammonia; Glycine; L-Aspartate; L-Serine; L-Phenylalanine; L-Tyrosine; L-Cysteine; L-Asparagine; L-Valine; Glutamate; L-Isoleucine; Formamide; Mandelonitrile; Prunasin; Hydrogen cyanide; Alanine; Linamarin; 3-Cyano-L-alanine; Acetone cyanohydrin; N-Hydroxy-L-tyrosine; (E)-2-Methylpropanal oxime; (S)-4-Hydroxymandelonitrile; (E)-4-Hydroxyphenylacetaldoxime; Dhurrin; 3-Aminopropiononitrile; gamma-Glutamyl-beta-cyanoalanine; alpha-Aminopropiononitrile; gamma-Amino-gamma-cyanobutanoate; gamma-Glutamyl-beta-aminopropiononitrile; Amygdalin; Lotaustralin; N,N-Dihydroxy-L-tyrosine; Phenylacetonitrile; (Z)-Phenylacetaldehyde oxime; (2R)-2-Hydroxy-2-methylbutanenitrile; (E)-2-Methylbutanal oxime; N-Hydroxy-L-phenylalanine; (E)-Phenylacetaldoxime; N,N-Dihydroxy-L-phenylalanine; N-Hydroxy-L-isoleucine; N,N-Dihydroxy-L-isoleucine; (Z)-2-Methylbutanal oxime; N-Hydroxy-L-valine; N,N-Dihydroxy-L-valine; (Z)-2-Methylpropanal oxime

Name of this pathway: Cyanoamino acid metabolism - Nitrosococcus oceani
KEGG pathway noc00460
Class: Metabolism > Metabolism of other amino acids

Related pathways:
- Alanine, aspartate and glutamate metabolism; Glycine, serine and threonine metabolism; Cysteine and methionine metabolism; Valine, leucine and isoleucine biosynthesis; Tyrosine metabolism; Phenylalanine metabolism; beta-Alanine metabolism; Selenocompound metabolism; D-Amino acid metabolism; Glutathione metabolism; Nitrogen metabolism
